Phytohormone action > gibberellin > biosynthesis > gibberellin 3-oxidase
Fragaria vesca, MapMan bin assignment (PLAZA 5.0)

Identifier: 11.6.1.6
Parent bin: Phytohormone action > gibberellin > biosynthesis

Genes assigned to this bin (7):
- FvH4_1g04200
- FvH4_2g27140
- FvH4_2g30010
- FvH4_2g30020
- FvH4_2g30021
- FvH4_2g30040
- FvH4_6g30780
